(R)-pantothenate biosynthesis in Oceanobacillus bengalensis

Class: Cofactor biosynthesis. Proteins placed by automatic annotation (unreviewed entries).

Sub-pathway: (R)-pantoate from 3-methyl-2-oxobutanoate
Step 2 of 2: 2-dehydropantoate 2-reductase (EC 1.1.1.169). Genes: D8M05_14875 (A0A494YUL4), D8M05_11875 (A0A494YWY9), D8M05_04225 (A0A494Z5Q1)
  (R)-pantoate + NADP(+) = 2-dehydropantoate + NADPH + H(+) [RHEA:16233]
